# Ether lipid metabolism - Alicycliphilus denitrificans BC
KEGG pathway adn00565
Organism: Alicycliphilus denitrificans BC (Prokaryotes > Bacteria > Betaproteobacteria > Alicycliphilus)
Genes are placed on KEGG's reference pathway by orthology. The organism may not use every step.
Class: Metabolism > Lipid metabolism

## Reactions
* O-1-Alk-1-enyl-2-acyl-sn-glycero-3-phosphoethanolamine => 1-(1-Alkenyl)-sn-glycero-3-phosphoethanolamine. O-1-Alk-1-enyl-2-acyl-sn-glycero-3-phosphoethanolamine + H2O <=> 1-(1-Alkenyl)-sn-glycero-3-phosphoethanolamine + Carboxylate (R07379, EC 3.1.1.4). Catalysed by phospholipase A1/A2: Alide_3926.
* 1-Radyl-2-acyl-sn-glycero-3-phosphocholine => 1-Organyl-2-lyso-sn-glycero-3-phosphocholine. 1-Radyl-2-acyl-sn-glycero-3-phosphocholine + H2O <=> 1-Organyl-2-lyso-sn-glycero-3-phosphocholine + Carboxylate (R07387, EC 3.1.1.4). Catalysed by phospholipase A1/A2: Alide_3926.
